Tetrahydrofolate biosynthesis in Lysobacter spongiicola DSM 21749

Class: Cofactor biosynthesis. Proteins placed by automatic annotation (unreviewed entries).

Sub-pathway: 2-amino-4-hydroxy-6-hydroxymethyl-7,8-dihydropteridine diphosphate from 7,8-dihydroneopterin triphosphate
Step 3 of 4: dihydroneopterin aldolase (EC 4.1.2.25); 7,8-dihydroneopterin epimerase (EC 5.1.99.8). Genes: SAMN02745674_02245 (A0A1T4RKX2)
  7,8-dihydroneopterin = 6-hydroxymethyl-7,8-dihydropterin + glycolaldehyde [RHEA:10540]
  7,8-dihydroneopterin = 7,8-dihydromonapterin [RHEA:45328]

Sub-pathway: 7,8-dihydrofolate from 2-amino-4-hydroxy-6-hydroxymethyl-7,8-dihydropteridine diphosphate and 4-aminobenzoate
Step 1 of 2: dihydropteroate synthase (EC 2.5.1.15). Genes: SAMN02745674_02677 (A0A1T4SB39)
  (7,8-dihydropterin-6-yl)methyl diphosphate + 4-aminobenzoate = 7,8-dihydropteroate + diphosphate [RHEA:19949]
Step 2 of 2: tetrahydrofolate synthase (EC 6.3.2.17); dihydrofolate synthase (EC 6.3.2.12). Genes: SAMN02745674_02597 (A0A1T4S6I7)
  (6S)-5,6,7,8-tetrahydrofolyl-(gamma-L-Glu)(n) + L-glutamate + ATP = (6S)-5,6,7,8-tetrahydrofolyl-(gamma-L-Glu)(n+1) + ADP + phosphate + H(+) [RHEA:10580]
  7,8-dihydropteroate + L-glutamate + ATP = 7,8-dihydrofolate + ADP + phosphate + H(+) [RHEA:23584]
  (6R)-5,10-methylenetetrahydrofolyl-(gamma-L-Glu)(n) + L-glutamate + ATP = (6R)-5,10-methylenetetrahydrofolyl-(gamma-L-Glu)(n+1) + ADP + phosphate + H(+) [RHEA:51912]
  10-formyltetrahydrofolyl-(gamma-L-Glu)(n) + L-glutamate + ATP = 10-formyltetrahydrofolyl-(gamma-L-Glu)(n+1) + ADP + phosphate + H(+) [RHEA:51904]

Sub-pathway: 5,6,7,8-tetrahydrofolate from 7,8-dihydrofolate
Step 1 of 1: dihydrofolate reductase (EC 1.5.1.3). Genes: SAMN02745674_01891 (A0A1T4QZQ1)
  (6S)-5,6,7,8-tetrahydrofolate + NADP(+) = 7,8-dihydrofolate + NADPH + H(+) [RHEA:15009]

Not placed at a step:
Other members. Genes: SAMN02745674_00552 (A0A1T4MRI8), SAMN02745674_02243 (A0A1T4RKM1)
